MapMan bin: Protein biosynthesis > ribosome biogenesis > rRNA biosynthesis > post-transcriptional rRNA modification
Species: Solanum tuberosum
Database: MapMan bin assignment (PLAZA 5.0)
Identifier: 17.1.1.2
Parent bin: Protein biosynthesis > ribosome biogenesis > rRNA biosynthesis
Child terms with annotated genes: Protein biosynthesis > ribosome biogenesis > rRNA biosynthesis > post-transcriptional rRNA modification > methylation (12); Protein biosynthesis > ribosome biogenesis > rRNA biosynthesis > post-transcriptional rRNA modification > pseudouridylation (6)

Protein biosynthesis > ribosome biogenesis > rRNA biosynthesis > post-transcriptional rRNA modification > methylation (12):
LOC102597209, LOC102598434, LOC102595371, LOC102583911, LOC102585448, LOC102584645, LOC102591435, LOC102599911, LOC102588744, LOC102580709, LOC102605279, PGSC0003DMG400020916

Protein biosynthesis > ribosome biogenesis > rRNA biosynthesis > post-transcriptional rRNA modification > pseudouridylation (6):
- LOC102578573 (H/ACA ribonucleoprotein complex non-core subunit NAF1)
- LOC102579299 (H/ACA ribonucleoprotein complex subunit 3-like protein)
- LOC102586015 (putative H/ACA ribonucleoprotein complex subunit 1-like protein 1)
- LOC102595894 (H/ACA ribonucleoprotein complex subunit 3-like protein)
- LOC102596957 (H/ACA ribonucleoprotein complex subunit 4)
- LOC102601559 (uncharacterized RNA pseudouridine synthase aq_1464)
